A KEGG organism pathway
Organism: Paenibacillus stellifer (Prokaryotes > Bacteria > Bacilli > Paenibacillus)
Genes are placed on KEGG's reference pathway by orthology. The organism may not use every step.
Only part of this genome's gene assignments is listed here.

## Reactions
4-Methylcatechol => 2-Hydroxy-5-methyl-cis,cis-muconic semialdehyde. 4-Methylcatechol + Oxygen <=> 2-Hydroxy-5-methyl-cis,cis-muconic semialdehyde (R05295, EC 1.13.11.2). Catalysed by catechol 2,3-dioxygenase: PSTEL_11800.
2,3-Dihydroxytoluene => 2-Hydroxy-6-keto-2,4-heptadienoate. 2,3-Dihydroxytoluene + Oxygen <=> 2-Hydroxy-6-keto-2,4-heptadienoate (R04089, EC 1.13.11.2). Catalysed by catechol 2,3-dioxygenase: PSTEL_11800.

This pathway is Xylene degradation - Paenibacillus stellifer.
KEGG pathway pste00622
Class: Metabolism > Xenobiotics biodegradation and metabolism
